# RNA processing > RNA 3'-end processing > snRNA maturation > DSP snRNA processing complex > component DSP3/SIEL

Organism: Ananas comosus
Source: MapMan bin assignment (PLAZA 5.0)

Genes assigned to this bin (1):
- LOC109724422 (protein SIEL)

Identifier: 16.3.2.1.3
Parent bin: RNA processing > RNA 3'-end processing > snRNA maturation > DSP snRNA processing complex
